AGORA2 Rickettsiella grylli: Pyrimidine synthesis
Organism: Rickettsiella grylli
12 reactions and 15 genes.

1. Carbamoyl-Phosphate Synthase (Glutamine-Hydrolysing) (CBPS), EC 6.3.5.5
   2 ATP + L-glutamine + Water + Bicarbonate → 2 ADP + Carbamoyl phosphate + L-glutamate + 2 proton + hydrogenphosphate  (cytosol)
   Genes: RICGR_RS00465 and RICGR_RS00460
   Rhea 18636; KEGG R00575; MetaNetX MNXR96485

2. aspartate carbamoyltransferase (ASPCT), EC 2.1.3.2
   L-aspartate + Carbamoyl phosphate → N-Carbamoyl-L-aspartate + proton + hydrogenphosphate  (cytosol)
   Genes: RICGR_RS00470 or RICGR_RS00475
   Rhea 20016; KEGG R01397; MetaNetX MNXR96080

3. Dihydroorotase (DHORTS), EC 3.5.2.3
   (S)-dihydroorotate + Water ⇌ N-Carbamoyl-L-aspartate + proton  (cytosol)
   Genes: RICGR_RS00480
   Rhea 24299; KEGG R01993; MetaNetX MNXR97428

4. CTP Synthase (Glutamine) (CTPS2), EC 6.3.4.2
   ATP + L-glutamine + Water + UTP → ADP + CTP + L-glutamate + 2 proton + hydrogenphosphate  (cytosol)
   Genes: RICGR_RS04380
   Rhea 26429; KEGG R00573; MetaNetX MNXR96945

5. dihydoorotic acid dehydrogenase (quinone8) (DHORD2), EC 1.3.5.2
   (S)-dihydroorotate + Ubiquinone-8 → Orotate + Ubiquinol-8  (cytosol)
   Genes: RICGR_RS00455
   MetaNetX MNXR68704

6. Orotidine-5-phosphate pyrophosphate phosphoribosyltransferase (OROTPT), EC 2.4.2.10
   Orotate + 5-Phospho-alpha-D-ribose 1-diphosphate → Orotidine 5-phosphate + Diphosphate  (cytosol)
   Genes: RICGR_RS03905
   MetaNetX MNXR69599

7. Orotidine-5-Phosphate Decarboxylase (OMPDC), EC 4.1.1.23
   proton + Orotidine 5-phosphate → Carbon dioxide + UMP  (cytosol)
   Genes: RICGR_RS03270
   Rhea 11599; KEGG R00965; MetaNetX MNXR102190

8. dihydroorotic acid (menaquinone-8) (DHORD5), EC 1.3.5.2
   (S)-dihydroorotate + Menaquinone 8 → Menaquinol 8 + Orotate  (cytosol)
   Genes: RICGR_RS00455
   MetaNetX MNXR26702

9. Uridine Kinase (ATP:Uridine) (URIK1), EC 2.7.1.213, 2.7.1.48
   ATP + Uridine → ADP + proton + UMP  (cytosol)
   Genes: RICGR_RS01885
   KEGG R00964; MetaNetX MNXR105162

10. uridine kinase (GTP:Uridine) (URIK2), EC 2.7.1.48
   GTP + Uridine → GDP + proton + UMP  (cytosol)
   Genes: RICGR_RS01885
   KEGG R00968; MetaNetX MNXR105163

11. uridine kinase (ITP:Uridine) (URIK3), EC 2.7.1.48
   ITP(3-) + Uridine → proton + IDP(3-) + UMP  (cytosol)
   Genes: RICGR_RS01885
   KEGG R00970; MetaNetX MNXR105164

12. yUMP synthetase (YUMPS), EC 4.2.1.70
   alpha-D-Ribose 5-phosphate + uracil ⇌ Water + Pseudouridine 5-phosphate  (cytosol)
   Genes: (RICGR_RS04815 and RICGR_RS03205) or (RICGR_RS03810 and RICGR_RS05540 and unknown gene and RICGR_RS05450 and unknown genes
   MetaNetX MNXR70083